Citrate cycle (TCA cycle) - Helicobacter bilis
KEGG pathway hbl00020
Organism: Helicobacter bilis (Prokaryotes > Bacteria > Campylobacterota > Helicobacter)
The steps and any description are KEGG's general ones. This genome's genes are matched to them by orthology.
Class: Metabolism > Carbohydrate metabolism

The citrate cycle (TCA cycle, Krebs cycle) is an important aerobic pathway for the final steps of the oxidation of carbohydrates and fatty acids. The cycle starts with acetyl-CoA, the activated form of acetate, derived from glycolysis and pyruvate oxidation for carbohydrates and from beta oxidation of fatty acids. The two-carbon acetyl group in acetyl-CoA is transferred to the four-carbon compound of oxaloacetate to form the six-carbon compound of citrate. In a series of reactions two carbons in citrate are oxidized to CO2 and the reaction pathway supplies NADH for use in the oxidative phosphorylation and other metabolic processes. The pathway also supplies important precursor metabolites including 2-oxoglutarate. At the end of the cycle the remaining four-carbon part is transformed back to oxaloacetate. According to the genome sequence data, many organisms seem to lack genes for the full cycle, but contain genes for specific segments.

Citrate cycle, first carbon oxidation, oxaloacetate => 2-oxoglutarate (module M00010, complete in this genome)
Step 1: Oxaloacetate + Acetyl-CoA <=> Citrate. Citrate + CoA <=> Acetyl-CoA + H2O + Oxaloacetate (R00351, EC 2.3.3.1). Catalysed by citrate synthase: XJ32_04450.
Step 2: Citrate <=> Isocitrate. Citrate <=> cis-Aconitate + H2O (R01325, EC 4.2.1.3). Catalysed by aconitate hydratase 2 / 2-methylisocitrate dehydratase: XJ32_00085. Then: Isocitrate <=> cis-Aconitate + H2O (R01900, EC 4.2.1.3). Catalysed by aconitate hydratase 2 / 2-methylisocitrate dehydratase: XJ32_00085. Alternatively: Citrate <=> Isocitrate (R01324, EC 4.2.1.3). Catalysed by aconitate hydratase 2 / 2-methylisocitrate dehydratase: XJ32_00085.
Step 3: Isocitrate => 2-Oxoglutarate. Isocitrate + NADP+ <=> Oxalosuccinate + NADPH + H+ (R01899, EC 1.1.1.42). Catalysed by isocitrate dehydrogenase: XJ32_01220. Then: Oxalosuccinate <=> 2-Oxoglutarate + CO2 (R00268, EC 1.1.1.42). Catalysed by isocitrate dehydrogenase: XJ32_01220. Alternatively: Isocitrate + NADP+ <=> 2-Oxoglutarate + CO2 + NADPH + H+ (R00267, EC 1.1.1.42). Catalysed by isocitrate dehydrogenase: XJ32_01220.

Citrate cycle (TCA cycle, Krebs cycle) (module M00009, partly present)
Step 1: Acetyl-CoA + Oxaloacetate <=> Citrate. Reaction R00351 (XJ32_04450), as in step 1 of module M00010.
Step 2: Citrate <=> Isocitrate. Reaction R01325 (XJ32_00085), as in step 2 of module M00010. Then: Reaction R01900 (XJ32_00085), as in step 2 of module M00010. Alternatively: Reaction R01324 (XJ32_00085), as in step 2 of module M00010.
Step 3: Isocitrate => 2-Oxoglutarate. Reaction R01899 (XJ32_01220), as in step 3 of module M00010. Then: Reaction R00268 (XJ32_01220), as in step 3 of module M00010. Alternatively: Reaction R00267 (XJ32_01220), as in step 3 of module M00010.
Step 4: 2-Oxoglutarate + Enzyme N6-(lipoyl)lysine => [Dihydrolipoyllysine-residue succinyltransferase] S-succinyldihydrolipoyllysine. Reaction R00621 then R03316 or R01700. No gene is listed for this step.
Step 5: [Dihydrolipoyllysine-residue succinyltransferase] S-succinyldihydrolipoyllysine <=> Succinyl-CoA + Enzyme N6-(dihydrolipoyl)lysine. Reaction R02570. No gene is listed for this step.
Step 6: Enzyme N6-(dihydrolipoyl)lysine <=> Enzyme N6-(lipoyl)lysine. Reaction R07618. No gene is listed for this step.
- Alternative to steps 4-5: 2-Oxoglutarate <=> Succinyl-CoA. 2 Reduced ferredoxin + Succinyl-CoA + CO2 + 2 H+ <=> 2 Oxidized ferredoxin + 2-Oxoglutarate + CoA (R01197, EC 1.2.7.11, 1.2.7.3). Catalysed by 2-oxoglutarate/2-oxoacid ferredoxin oxidoreductase subunit alpha: XJ32_10235; 2-oxoglutarate/2-oxoacid ferredoxin oxidoreductase subunit beta: XJ32_10240; 2-oxoglutarate ferredoxin oxidoreductase subunit delta: oorD (XJ32_10230); 2-oxoglutarate ferredoxin oxidoreductase subunit gamma: oorC (XJ32_10245).
Step 7: Succinyl-CoA <=> Succinate. ATP + Succinate + CoA <=> ADP + Orthophosphate + Succinyl-CoA (R00405, EC 6.2.1.5). Catalysed by succinyl-CoA synthetase alpha subunit: XJ32_10225; succinyl-CoA synthetase beta subunit: sucC (XJ32_10220).
Step 8: Succinate <=> Fumarate. Quinone + Succinate <=> Hydroquinone + Fumarate (R02164, EC 1.3.5.1). Catalysed by succinate dehydrogenase flavoprotein subunit: XJ32_00495; succinate dehydrogenase iron-sulfur subunit: frdB (XJ32_00490); succinate dehydrogenase subunit C: XJ32_00500.
Step 9: Fumarate <=> (S)-Malate. (S)-Malate <=> Fumarate + H2O (R01082, EC 4.2.1.2). Catalysed by fumarate hydratase subunit alpha: XJ32_00645; fumarate hydratase subunit beta: XJ32_00630.
Step 10: (S)-Malate => Oxaloacetate. (S)-Malate + Quinone <=> Oxaloacetate + Hydroquinone (R00361, EC 1.1.5.4). Catalysed by malate dehydrogenase (quinone): XJ32_04870.

Further reactions
- Pyruvate <=> Acetyl-CoA. 2 Reduced ferredoxin + Acetyl-CoA + CO2 + 2 H+ <=> 2 Oxidized ferredoxin + Pyruvate + CoA (R01196, EC 1.2.7.1, 1.2.7.11). Catalysed by pyruvate ferredoxin oxidoreductase alpha subunit: XJ32_06230; pyruvate ferredoxin oxidoreductase beta subunit: XJ32_06225; pyruvate ferredoxin oxidoreductase delta subunit: porD (XJ32_06235); 2-oxoglutarate/2-oxoacid ferredoxin oxidoreductase subunit alpha: XJ32_10235; 2-oxoglutarate/2-oxoacid ferredoxin oxidoreductase subunit beta: XJ32_10240.

Modules complete in this genome
- Citrate cycle, first carbon oxidation, oxaloacetate => 2-oxoglutarate (M00010)
